Pyridoxal 5'-phosphate biosynthesis in Corynebacterium flavescens

Class: Cofactor biosynthesis. Proteins placed by automatic annotation (unreviewed entries).

Member: pyridoxal 5'-phosphate synthase (glutamine hydrolyzing) (EC 4.3.3.6). Genes: pdxS (CFLV_02725, A0A1L7CK15)
  aldehydo-D-ribose 5-phosphate + D-glyceraldehyde 3-phosphate + L-glutamine = pyridoxal 5'-phosphate + L-glutamate + phosphate + 3 H2O + H(+) [RHEA:31507]
Member: pyridoxal 5'-phosphate synthase (glutamine hydrolyzing) (EC 4.3.3.6); glutaminase (EC 3.5.1.2). Genes: pdxT (CFLV_02730, A0A1L7CK20)
  aldehydo-D-ribose 5-phosphate + D-glyceraldehyde 3-phosphate + L-glutamine = pyridoxal 5'-phosphate + L-glutamate + phosphate + 3 H2O + H(+) [RHEA:31507]
  L-glutamine + H2O = L-glutamate + NH4(+) [RHEA:15889]
